L-tryptophan degradation via kynurenine pathway in Drosophila navojoa

Class: Amino-acid degradation. Proteins placed by automatic annotation (unreviewed entries).

Sub-pathway: L-kynurenine from L-tryptophan
Step 1 of 2: tryptophan 2,3-dioxygenase (EC 1.13.11.11). Genes: v (AWZ03_014670, A0A484ARE1)
  L-tryptophan + O2 = N-formyl-L-kynurenine [RHEA:24536]
Step 2 of 2: arylformamidase (EC 3.5.1.9). Genes: AWZ03_008713 (A0A484B7P6)
  N-formyl-L-kynurenine + H2O = L-kynurenine + formate + H(+) [RHEA:13009]
